# Integrated stress response (ISR) signaling pathway - Fictibacillus arsenicus
KEGG pathway far04156
Organism: Fictibacillus arsenicus (Prokaryotes > Bacteria > Bacilli > Fictibacillus)
Genes are placed on KEGG's reference pathway by orthology. The organism may not use every step.
Class: Cellular Processes > Cell growth and death

[Genes]
  ABE41_000340: tRNA-Met [K14230]
  ABE41_002655: tRNA-Met [K14230]
  ABE41_002985: tRNA-Met [K14230]
  ABE41_012940: tRNA-Met [K14230]
  ABE41_012950: tRNA-Met [K14230]
  ABE41_013215: molecular chaperone DnaK [K04043]
  ABE41_002730: chaperonin GroL [K04077; EC 5.6.1.7]
